adenosylcobalamin biosynthesis II (aerobic) in Aspergillus fumigatus
Subsystem of Afu_draft (panAsp-GEM), a genome-scale metabolic model of Aspergillus fumigatus. It holds 4 reactions and 1 gene.
The model file names no subsystems; reactions are grouped by the subsystem or pathway that their identifiers have in BiGG, VMH, KEGG or MetaCyc, so a group may be only a fragment of its pathway.

reaction | equation | compartment | EC | gene rule | PMID
R2625: S-adenosyl-L-methionine:uroporphyrinogen-III C-methyltransferase | S-adenosyl-L-methionine + uroporphyrinogen III <-> S-adenosyl-L-homocysteine + precorrin-1 | nucleus | 2.1.1.107 | cluster_5171 | -
R2627: S-adenosyl-L-methionine:precorrin-1 C-methyltransferase | S-adenosyl-L-methionine + precorrin-1 <-> S-adenosyl-L-homocysteine + precorrin-2 | nucleus | 2.1.1.107 | cluster_5171 | -
R2626: S-adenosyl-L-methionine:uroporphyrinogen-III C-methyltransferase | S-adenosyl-L-methionine + uroporphyrinogen III <-> S-adenosyl-L-homocysteine + precorrin-1 | cytoplasm | 2.1.1.107 | cluster_5171 | -
R2628: S-adenosyl-L-methionine:precorrin-1 C-methyltransferase | S-adenosyl-L-methionine + precorrin-1 <-> S-adenosyl-L-homocysteine + precorrin-2 | cytoplasm | 2.1.1.107 | cluster_5171 | -